Fatty acid metabolism in Strongyloides venezuelensis

Class: Lipid metabolism. Proteins placed by automatic annotation (unreviewed entries).

Other members. Genes: A0A0K0F9L3
